A KEGG organism pathway
Organism: Vespa crabro (European hornet) (Eukaryotes > Animals > Insects > Hymenoptera)
Projected from a reference pathway through KEGG orthologs, so not all of it need apply to this organism.

[Reactions]
* [Protein]-L-serine + UDP-N-acetyl-D-galactosamine => Tn antigen. UDP-N-acetyl-D-galactosamine + [Protein]-L-serine <=> UDP + Tn antigen (R05907, EC 2.4.1.41). Catalysed by polypeptide N-acetylgalactosaminyltransferase: 124424144, Pgant2 (124426528), Pgant9 (124426743), 124428643, Pgant5 (124431957), Pgant7 (124432723), Pgant35A (124433113).
* Tn antigen => Thomsen-Friedenreich antigen. UDP-D-galactose + Tn antigen <=> UDP + Thomsen-Friedenreich antigen (R05908, EC 2.4.1.122). Catalysed by glycoprotein-N-acetylgalactosamine 3-beta-galactosyltransferase: C1GalTA (124428117), 124428281.

Name of this pathway: Mucin type O-glycan biosynthesis - Vespa crabro (European hornet)
KEGG pathway vcrb00512
Class: Metabolism > Glycan biosynthesis and metabolism
